# Protein biosynthesis > organelle translation machineries > plastidial ribosome > large subunit proteome > psRPL19 component

Organism: Arabidopsis thaliana
Source: MapMan bin assignment (Mercator4 X4, Ensembl Plants 39)

Genes assigned to this bin (2):
- AT4G17560 (Ribosomal protein L19 family protein)
- AT5G47190 (Ribosomal protein L19 family protein)

Identifier: 17.6.2.1.17
Parent bin: Protein biosynthesis > organelle translation machineries > plastidial ribosome > large subunit proteome
